EMBL GEMs Paenibacillus apiarius NRRL B 23460: Fatty acid synthesis
Organism: Paenibacillus apiarius NRRL B 23460
4 reactions and 7 genes.
The model file names no subsystems; reactions are grouped by the subsystem or pathway that their identifiers have in BiGG, VMH, KEGG or MetaCyc, so a group may be only a fragment of its pathway.

1. Fatty acid biosynthesis (n-C20:0)
   3 H+ + Malonyl-[acyl-carrier protein] + 2 NADPH + Octadecanoyl-ACP (n-C18:0ACP) -> Acyl carrier protein + CO2 + H2O + 2 NADP+ + Eicosanoyl-ACP (n-C20:0)  (cytosol)

2. B-ketoacyl synthetase (octadecanoate), EC 2.3.1.41
   Acetyl-CoA + 23 H+ + 8 Malonyl-CoA + 16 NADPH -> 8 CO2 + 9 CoA + 7 H2O + 16 NADP+ + Octadecanoate (n-C18:0)  (cytosol)
   Genes: (fabF [WP_087432788_1] and WP_087434669.1) or (WP_087432786.1 and WP_087432787.1 and fabF [WP_087432788_1] and WP_087433684.1 and fabZ [WP_087434103_1] and WP_087435645.1)

3. B-ketoacyl synthetase (n-C18:1)
   Acetyl-CoA + 22 H+ + 8 Malonyl-CoA + 15 NADPH -> 8 CO2 + 9 CoA + 7 H2O + 15 NADP+ + Octadecenoate (n-C18:1)  (cytosol)
   Genes: (fabF [WP_087432788_1] and WP_087434669.1) or (WP_087432786.1 and WP_087432787.1 and fabF [WP_087432788_1] and WP_087433684.1 and fabZ [WP_087434103_1] and WP_087435645.1)

4. B-ketoacyl synthetase (n-C16:1)
   Acetyl-CoA + 19 H+ + 7 Malonyl-CoA + 13 NADPH -> 7 CO2 + 8 CoA + 6 H2O + Hexadecenoate (n-C16:1) + 13 NADP+  (cytosol)
   Genes: (fabF [WP_087432788_1] and WP_087434669.1) or (WP_087432786.1 and WP_087432787.1 and fabF [WP_087432788_1] and WP_087433684.1 and fabZ [WP_087434103_1] and WP_087435645.1)

Genes: fabF, WP_087434669.1, WP_087432786.1, WP_087432787.1, WP_087433684.1, fabZ, WP_087435645.1